RNA degradation - Mycobacterium paraintracellulare
KEGG pathway mir03018
Organism: Mycobacterium paraintracellulare (Prokaryotes > Bacteria > Actinomycetota > Mycobacterium)
Genes are placed on KEGG's reference pathway by orthology. The organism may not use every step.
Class: Genetic Information Processing > Folding, sorting and degradation

## Genes
OCQ_15510: rne [K08300; EC 3.1.26.12]
OCQ_10620: phosphopyruvate hydratase [K01689; EC 4.2.1.11]
OCQ_36230: polynucleotide phosphorylase/polyadenylase [K00962; EC 2.7.7.8]
OCQ_12970: ATP-dependent rna helicase, dead/deah box family protein [K05592; EC 5.6.2.7]
OCQ_13440: transcription termination factor Rho [K03628]
OCQ_35930: hydrolase of the metallo-beta-lactamase superfamily protein [K12574; EC 3.1.-.-]
OCQ_48150: molecular chaperone DnaK [K04043]
OCQ_43650: chaperonin GroEL [K04077; EC 5.6.1.7]
OCQ_47110: chaperonin GroEL [K04077; EC 5.6.1.7]
OCQ_37740: polyphosphate kinase [K00937; EC 2.7.4.1]
OCQ_52320: pcnA [K00974; EC 2.7.7.72, 3.1.3.-, 3.1.4.-]
